Target: Tent5c
Organism: Rattus norvegicus (translated from human by orthology)
Evidence: text mining, prediction, high-throughput screens or automatic expansion of pathway diagrams; not curated as such by hand
Identifier: Q5XIV0
Protein name: Terminal nucleotidyltransferase 5C

Text-mined or predicted regulation:
1. Transcription factors without a cited paper, each regulates transcription of Tent5c: A0A8I5ZMQ8, E2f4, Esr1, Ets1, Fos, Foxa1, Gata3, Hnf4a, Mitf, Runx1, Tfap2c [PAZAR, DoRothEA confidence D]; Egr1 [JASPAR, PAZAR, DoRothEA confidence C]; Gata1, Gata2, Tal1 [ENCODE-proximal]; Nrif1 [ReMap, DoRothEA confidence D]